Pathway: Cationic antimicrobial peptide (CAMP) resistance - Sulfurospirillum halorespirans
KEGG pathway shal01503
Organism: Sulfurospirillum halorespirans (Prokaryotes > Bacteria > Campylobacterota > Sulfurospirillum)
Projected from a reference pathway through KEGG orthologs, so not all of it need apply to this organism.
Class: Human Diseases > Drug resistance: antimicrobial

Interactions and regulation (reference wiring, genes placed by orthology)
- Key: -> activation, -| inhibition, => induced expression, =| repressed expression, --- binding, -+- dissociation, ..> indirect effect, -/- lost interaction, ... state change.
- SHALO_0830 [acrA] group (SHALO_0830 [acrA], SHALO_1339 [acrA], SHALO_1669 [acrA], SHALO_2335 [acrA]) --- SHALO_0829 [acrB] group (SHALO_0829 [acrB], SHALO_1340 [acrB], SHALO_1670 [acrB], SHALO_1907 [acrB], SHALO_2336 [acrB])
- the complex of SHALO_0830 [acrA] group + SHALO_0829 [acrB] group --- SHALO_0419 [tolC] group (SHALO_0419 [tolC], SHALO_0805 [tolC], SHALO_1668 [tolC], SHALO_2172 [tolC])
- SHALO_0231 [lpxA] -> KDO2-lipid A

Genes
- SHALO_0231: acyl-[acyl-carrier-protein]--UDP-N-acetylglucosamine O-acyltransferase [K00677; EC 2.3.1.129]
- SHALO_0854: putative amidase [K01448; EC 3.5.1.28]
- SHALO_0830: RND efflux system, periplasmic fusion protein CmeA [K03585]
- SHALO_1339: RND efflux system, membrane fusion protein CmeA [K03585]
- SHALO_1669: putative RND family multidrug efflux pump [K03585]
- SHALO_2335: multidrug efflux pump, lipoprotein precursor EefB [K03585]
- SHALO_2569: phosphoethanolamine transferase EptA [K03760; EC 2.7.8.43]
- SHALO_1739: putative periplasmic serine endoprotease [K04771; EC 3.4.21.107]
- SHALO_0419: outer membrane efflux protein [K12340]
- SHALO_0805: putative outer membrane efflux protein [K12340]
- SHALO_1668: outer membrane protein, TolC-like [K12340]
- SHALO_2172: outer membrane efflux protein [K12340]
- SHALO_0829: RND efflux system, permease CmeB [K18138]
- SHALO_1340: RND efflux system, inner membrane transporter CmeB [K18138]
- SHALO_1670: putative lipooligosaccharide nodulation factor exporter, NolG-like [K18138]
- SHALO_1907: RND efflux system, inner membrane transporter CmeB [K18138]
- SHALO_2336: multidrug efflux pump, inner membrane transporter EefB [K18138]
